A KEGG organism pathway
Organism: Myotis lucifugus (little brown bat) (Eukaryotes > Animals > Mammals > Chiroptera)
Genes are placed on KEGG's reference pathway by orthology. The organism may not use every step.

[Reactions]
  Naphthalene => (1S,2R)-Naphthalene 1,2-oxide + (1R,2S)-Naphthalene 1,2-oxide. Naphthalene + NADPH + Oxygen + H+ <=> (1R,2S)-Naphthalene 1,2-oxide + NADP+ + H2O (R07000, EC 1.14.14.1, 1.14.14.-). Catalysed by cytochrome P450 family 1 subfamily A1: 102437172; cytochrome P450 family 1 subfamily A2: 102437484; cytochrome P450 family 2 subfamily E1: 102427162; cytochrome P450 family 2 subfamily S1: 102434760.
  (1R,2S)-Naphthalene 1,2-oxide => (1R)-Hydroxy-(2R)-glutathionyl-1,2-dihydronaphthalene. (1R,2S)-Naphthalene 1,2-oxide + Glutathione <=> (1R)-Hydroxy-(2R)-glutathionyl-1,2-dihydronaphthalene (R07002, EC 2.5.1.18). Catalysed by glutathione S-transferase: MGST2 (102421114), 102430427, 102431070, 102432189, 102432511, 102432817, 102431879, 102424733, 102441519, 106695855, MGST1 (102441472), 102430748, 102438019, GSTO1 (102424420), MGST3 (102427201), GSTM3 (102429409), 102430222; prostaglandin-H2 D-isomerase / glutathione transferase: HPGDS (102425719); glutathione S-transferase kappa 1: GSTK1 (102429821); glutathione S-transferase P: GSTP1 (102426861).
  1,2-Dihydronaphthalene-1,2-diol => Naphthalene-1,2-diol. 1,2-Dihydronaphthalene-1,2-diol + NADP+ <=> Naphthalene-1,2-diol + NADPH + H+ (R07015, EC 1.3.1.20). Catalysed by dihydrodiol dehydrogenase / D-xylose 1-dehydrogenase (NADP): DHDH (102443300).
  (1S,2R)-Naphthalene 1,2-oxide => (1R)-Glutathionyl-(2R)-hydroxy-1,2-dihydronaphthalene. (1S,2R)-Naphthalene 1,2-oxide + Glutathione <=> (1R)-Glutathionyl-(2R)-hydroxy-1,2-dihydronaphthalene (R07003, EC 2.5.1.18). Catalysed by glutathione S-transferase: MGST2, 102430427, 102431070, 102432189, 102432511, 102432817, 102431879, 102424733, 102441519, 106695855, MGST1, 102430748, 102438019, GSTO1, MGST3, GSTM3, 102430222; prostaglandin-H2 D-isomerase / glutathione transferase: HPGDS; glutathione S-transferase kappa 1: GSTK1; glutathione S-transferase P: GSTP1.
  (1S,2R)-Naphthalene 1,2-oxide => (1S)-Hydroxy-(2S)-glutathionyl-1,2-dihydronaphthalene. (1S,2R)-Naphthalene 1,2-oxide + Glutathione <=> (1S)-Hydroxy-(2S)-glutathionyl-1,2-dihydronaphthalene (R07004, EC 2.5.1.18). Catalysed by glutathione S-transferase: MGST2, 102430427, 102431070, 102432189, 102432511, 102432817, 102431879, 102424733, 102441519, 106695855, MGST1, 102430748, 102438019, GSTO1, MGST3, GSTM3, 102430222; prostaglandin-H2 D-isomerase / glutathione transferase: HPGDS; glutathione S-transferase kappa 1: GSTK1; glutathione S-transferase P: GSTP1.
  Naphthalene => (1S,2R)-Naphthalene 1,2-oxide + (1R,2S)-Naphthalene 1,2-oxide. Naphthalene + NADPH + Oxygen + H+ <=> (1S,2R)-Naphthalene 1,2-oxide + NADP+ + H2O (R07001, EC 1.14.14.1, 1.14.14.-). Catalysed by cytochrome P450 family 1 subfamily A1: 102437172; cytochrome P450 family 1 subfamily A2: 102437484; cytochrome P450 family 2 subfamily E1: 102427162; cytochrome P450 family 2 subfamily S1: 102434760.
  1-Nitronaphthalene => 1-Nitronaphthalene-5,6-oxide + 1-Nitronaphthalene-7,8-oxide. 1-Nitronaphthalene + NADPH + Oxygen + H+ <=> 1-Nitronaphthalene-7,8-oxide + NADP+ + H2O (R07021, EC 1.14.14.1, 1.14.14.-). Catalysed by cytochrome P450 family 1 subfamily A1: 102437172; cytochrome P450 family 1 subfamily A2: 102437484; cytochrome P450 family 2 subfamily E1: 102427162.
  1-Nitronaphthalene-7,8-oxide => 1-Nitro-7-hydroxy-8-glutathionyl-7,8-dihydronaphthalene. 1-Nitronaphthalene-7,8-oxide + Glutathione <=> 1-Nitro-7-hydroxy-8-glutathionyl-7,8-dihydronaphthalene (R07023, EC 2.5.1.18). Catalysed by glutathione S-transferase: MGST2, 102430427, 102431070, 102432189, 102432511, 102432817, 102431879, 102424733, 102441519, 106695855, MGST1, 102430748, 102438019, GSTO1, MGST3, GSTM3, 102430222; prostaglandin-H2 D-isomerase / glutathione transferase: HPGDS; glutathione S-transferase kappa 1: GSTK1; glutathione S-transferase P: GSTP1.
  1-Nitronaphthalene-7,8-oxide => 1-Nitro-7-glutathionyl-8-hydroxy-7,8-dihydronaphthalene. 1-Nitronaphthalene-7,8-oxide + Glutathione <=> 1-Nitro-7-glutathionyl-8-hydroxy-7,8-dihydronaphthalene (R07024, EC 2.5.1.18). Catalysed by glutathione S-transferase: MGST2, 102430427, 102431070, 102432189, 102432511, 102432817, 102431879, 102424733, 102441519, 106695855, MGST1, 102430748, 102438019, GSTO1, MGST3, GSTM3, 102430222; prostaglandin-H2 D-isomerase / glutathione transferase: HPGDS; glutathione S-transferase kappa 1: GSTK1; glutathione S-transferase P: GSTP1.
  1-Nitronaphthalene-5,6-oxide => 1-Nitro-5-hydroxy-6-glutathionyl-5,6-dihydronaphthalene. 1-Nitronaphthalene-5,6-oxide + Glutathione <=> 1-Nitro-5-hydroxy-6-glutathionyl-5,6-dihydronaphthalene (R07025, EC 2.5.1.18). Catalysed by glutathione S-transferase: MGST2, 102430427, 102431070, 102432189, 102432511, 102432817, 102431879, 102424733, 102441519, 106695855, MGST1, 102430748, 102438019, GSTO1, MGST3, GSTM3, 102430222; prostaglandin-H2 D-isomerase / glutathione transferase: HPGDS; glutathione S-transferase kappa 1: GSTK1; glutathione S-transferase P: GSTP1.
  1-Nitronaphthalene-5,6-oxide => 1-Nitro-5-glutathionyl-6-hydroxy-5,6-dihydronaphthalene. 1-Nitronaphthalene-5,6-oxide + Glutathione <=> 1-Nitro-5-glutathionyl-6-hydroxy-5,6-dihydronaphthalene (R07026, EC 2.5.1.18). Catalysed by glutathione S-transferase: MGST2, 102430427, 102431070, 102432189, 102432511, 102432817, 102431879, 102424733, 102441519, 106695855, MGST1, 102430748, 102438019, GSTO1, MGST3, GSTM3, 102430222; prostaglandin-H2 D-isomerase / glutathione transferase: HPGDS; glutathione S-transferase kappa 1: GSTK1; glutathione S-transferase P: GSTP1.
  1-Nitronaphthalene => 1-Nitronaphthalene-5,6-oxide + 1-Nitronaphthalene-7,8-oxide. 1-Nitronaphthalene + NADPH + Oxygen + H+ <=> 1-Nitronaphthalene-5,6-oxide + NADP+ + H2O (R07022, EC 1.14.14.1, 1.14.14.-). Catalysed by cytochrome P450 family 1 subfamily A1: 102437172; cytochrome P450 family 1 subfamily A2: 102437484; cytochrome P450 family 2 subfamily E1: 102427162.
  Bromobenzene => Bromobenzene-3,4-oxide. Bromobenzene + NADPH + Oxygen + H+ <=> Bromobenzene-3,4-oxide + NADP+ + H2O (R07066, EC 1.14.14.-). Catalysed by cytochrome P450 family 2 subfamily E1: 102427162.
  Bromobenzene-3,4-oxide => 3,4-Dihydro-3-hydroxy-4-S-glutathionyl bromobenzene. Bromobenzene-3,4-oxide + Glutathione <=> 3,4-Dihydro-3-hydroxy-4-S-glutathionyl bromobenzene (R07069, EC 2.5.1.18). Catalysed by glutathione S-transferase: MGST2, 102430427, 102431070, 102432189, 102432511, 102432817, 102431879, 102424733, 102441519, 106695855, MGST1, 102430748, 102438019, GSTO1, MGST3, GSTM3, 102430222; prostaglandin-H2 D-isomerase / glutathione transferase: HPGDS; glutathione S-transferase kappa 1: GSTK1; glutathione S-transferase P: GSTP1.
  4-Bromophenol => 4-Bromophenol-2,3-epoxide. 4-Bromophenol + NADPH + Oxygen + H+ <=> 4-Bromophenol-2,3-epoxide + NADP+ + H2O (R07075, EC 1.14.14.-). Catalysed by cytochrome P450 family 2 subfamily E1: 102427162.
  Bromobenzene => Bromobenzene-2,3-oxide. Bromobenzene + NADPH + Oxygen + H+ <=> Bromobenzene-2,3-oxide + NADP+ + H2O (R07068, EC 1.14.14.-). Catalysed by cytochrome P450 family 2 subfamily E1: 102427162.
  Bromobenzene-2,3-oxide => 2,3-Dihydro-2-S-glutathionyl-3-hydroxy bromobenzene. Bromobenzene-2,3-oxide + Glutathione <=> 2,3-Dihydro-2-S-glutathionyl-3-hydroxy bromobenzene (R07070, EC 2.5.1.18). Catalysed by glutathione S-transferase: MGST2, 102430427, 102431070, 102432189, 102432511, 102432817, 102431879, 102424733, 102441519, 106695855, MGST1, 102430748, 102438019, GSTO1, MGST3, GSTM3, 102430222; prostaglandin-H2 D-isomerase / glutathione transferase: HPGDS; glutathione S-transferase kappa 1: GSTK1; glutathione S-transferase P: GSTP1.
  Benzo[a]pyrene => Benzo[a]pyrene-4,5-oxide + Benzo[a]pyrene-9,10-oxide + Benzo[a]pyrene-7,8-oxide. Benzo[a]pyrene + NADPH + Oxygen + H+ <=> Benzo[a]pyrene-9,10-oxide + NADP+ + H2O (R07079, EC 1.14.14.1). Catalysed by cytochrome P450 family 1 subfamily A1: 102437172; cytochrome P450 family 1 subfamily B1: 102417339.
  Benzo[a]pyrene-7,8-dihydrodiol => 7,8-Dihydro-7-hydroxy-8-S-glutathionyl-benzo[a]pyrene. Benzo[a]pyrene-7,8-dihydrodiol + Glutathione <=> 7,8-Dihydro-7-hydroxy-8-S-glutathionyl-benzo[a]pyrene + H2O (R07084, EC 2.5.1.18). Catalysed by glutathione S-transferase: MGST2, 102430427, 102431070, 102432189, 102432511, 102432817, 102431879, 102424733, 102441519, 106695855, MGST1, 102430748, 102438019, GSTO1, MGST3, GSTM3, 102430222; prostaglandin-H2 D-isomerase / glutathione transferase: HPGDS; glutathione S-transferase kappa 1: GSTK1; glutathione S-transferase P: GSTP1.
  Benzo[a]pyrene-7,8-dihydrodiol => Benzo[a]pyrene-7,8-dihydrodiol-9,10-oxide. Benzo[a]pyrene-7,8-dihydrodiol + NADPH + Oxygen + H+ <=> Benzo[a]pyrene-7,8-dihydrodiol-9,10-oxide + NADP+ + H2O (R07085, EC 1.14.14.1). Catalysed by cytochrome P450 family 1 subfamily A1: 102437172; cytochrome P450 family 1 subfamily B1: 102417339.
  9-Hydroxybenzo[a]pyrene => 9-Hydroxybenzo[a]pyrene-4,5-oxide. 9-Hydroxybenzo[a]pyrene + NADPH + Oxygen + H+ <=> 9-Hydroxybenzo[a]pyrene-4,5-oxide + NADP+ + H2O (R07087, EC 1.14.14.1). Catalysed by cytochrome P450 family 1 subfamily A1: 102437172; cytochrome P450 family 1 subfamily B1: 102417339.
  Benzo[a]pyrene-4,5-oxide => 4,5-Dihydro-4-hydroxy-5-S-glutathionyl-benzo[a]pyrene. Benzo[a]pyrene-4,5-oxide + Glutathione <=> 4,5-Dihydro-4-hydroxy-5-S-glutathionyl-benzo[a]pyrene (R07083, EC 2.5.1.18). Catalysed by glutathione S-transferase: MGST2, 102430427, 102431070, 102432189, 102432511, 102432817, 102431879, 102424733, 102441519, 106695855, MGST1, 102430748, 102438019, GSTO1, MGST3, GSTM3, 102430222; prostaglandin-H2 D-isomerase / glutathione transferase: HPGDS; glutathione S-transferase kappa 1: GSTK1; glutathione S-transferase P: GSTP1.
  Benzo[a]pyrene => Benzo[a]pyrene-4,5-oxide + Benzo[a]pyrene-9,10-oxide + Benzo[a]pyrene-7,8-oxide. Benzo[a]pyrene + NADPH + Oxygen + H+ <=> Benzo[a]pyrene-7,8-oxide + NADP+ + H2O (R07080, EC 1.14.14.1). Catalysed by cytochrome P450 family 1 subfamily A1: 102437172; cytochrome P450 family 1 subfamily B1: 102417339.
  Benzo[a]pyrene => Benzo[a]pyrene-4,5-oxide + Benzo[a]pyrene-9,10-oxide + Benzo[a]pyrene-7,8-oxide. Benzo[a]pyrene + NADPH + Oxygen + H+ <=> Benzo[a]pyrene-4,5-oxide + NADP+ + H2O (R07081, EC 1.14.14.1). Catalysed by cytochrome P450 family 1 subfamily A1: 102437172; cytochrome P450 family 1 subfamily B1: 102417339.
  1,1-Dichloroethylene => 2,2-Dichloroacetaldehyde. 1,1-Dichloroethylene + NADPH + Oxygen + H+ <=> 2,2-Dichloroacetaldehyde + NADP+ + H2O (R07088, EC 1.14.14.-). Catalysed by cytochrome P450 family 2 subfamily E1: 102427162.
  2,2-Dichloroacetaldehyde => S-(2,2-Dichloro-1-hydroxy)ethyl glutathione. 2,2-Dichloroacetaldehyde + Glutathione <=> S-(2,2-Dichloro-1-hydroxy)ethyl glutathione (R07091, EC 2.5.1.18). Catalysed by glutathione S-transferase: MGST2, 102430427, 102431070, 102432189, 102432511, 102432817, 102431879, 102424733, 102441519, 106695855, MGST1, 102430748, 102438019, GSTO1, MGST3, GSTM3, 102430222; prostaglandin-H2 D-isomerase / glutathione transferase: HPGDS; glutathione S-transferase kappa 1: GSTK1; glutathione S-transferase P: GSTP1.
  1,1-Dichloroethylene => 1,1-Dichloroethylene epoxide. 1,1-Dichloroethylene + NADPH + Oxygen + H+ <=> 1,1-Dichloroethylene epoxide + NADP+ + H2O (R07089, EC 1.14.14.-). Catalysed by cytochrome P450 family 2 subfamily E1: 102427162.
  1,1-Dichloroethylene epoxide => 2-(S-Glutathionyl)acetyl chloride. 1,1-Dichloroethylene epoxide + Glutathione <=> 2-(S-Glutathionyl)acetyl chloride + Hydrochloric acid (R07092, EC 2.5.1.18). Catalysed by glutathione S-transferase: MGST2, 102430427, 102431070, 102432189, 102432511, 102432817, 102431879, 102424733, 102441519, 106695855, MGST1, 102430748, 102438019, GSTO1, MGST3, GSTM3, 102430222; prostaglandin-H2 D-isomerase / glutathione transferase: HPGDS; glutathione S-transferase kappa 1: GSTK1; glutathione S-transferase P: GSTP1.
  2-(S-Glutathionyl)acetyl chloride => 2-(S-Glutathionyl)acetyl glutathione. 2-(S-Glutathionyl)acetyl chloride + Glutathione <=> 2-(S-Glutathionyl)acetyl glutathione + Hydrochloric acid (R07094, EC 2.5.1.18). Catalysed by glutathione S-transferase: MGST2, 102430427, 102431070, 102432189, 102432511, 102432817, 102431879, 102424733, 102441519, 106695855, MGST1, 102430748, 102438019, GSTO1, MGST3, GSTM3, 102430222; prostaglandin-H2 D-isomerase / glutathione transferase: HPGDS; glutathione S-transferase kappa 1: GSTK1; glutathione S-transferase P: GSTP1.
  1,1-Dichloroethylene => Chloroacetyl chloride. 1,1-Dichloroethylene + NADPH + Oxygen + H+ <=> Chloroacetyl chloride + NADP+ + H2O (R07090, EC 1.14.14.-). Catalysed by cytochrome P450 family 2 subfamily E1: 102427162.
  Chloroacetyl chloride => S-(2-Chloroacetyl)glutathione. Chloroacetyl chloride + Glutathione <=> S-(2-Chloroacetyl)glutathione + Hydrochloric acid (R07093, EC 2.5.1.18). Catalysed by glutathione S-transferase: MGST2, 102430427, 102431070, 102432189, 102432511, 102432817, 102431879, 102424733, 102441519, 106695855, MGST1, 102430748, 102438019, GSTO1, MGST3, GSTM3, 102430222; prostaglandin-H2 D-isomerase / glutathione transferase: HPGDS; glutathione S-transferase kappa 1: GSTK1; glutathione S-transferase P: GSTP1.
  Trichloroethene => TCE epoxide. Trichloroethene + NADPH + Oxygen + H+ <=> TCE epoxide + NADP+ + H2O (R07098, EC 1.14.14.1, 1.14.14.-). Catalysed by cytochrome P450 family 1 subfamily A1: 102437172; cytochrome P450 family 1 subfamily A2: 102437484; cytochrome P450 family 2 subfamily E1: 102427162.
  Trichloroethene <=> Chloral. Trichloroethene + NADPH + Oxygen + H+ <=> Chloral + NADP+ + H2O (R07099, EC 1.14.14.1, 1.14.14.-). Catalysed by cytochrome P450 family 1 subfamily A1: 102437172; cytochrome P450 family 1 subfamily A2: 102437484; cytochrome P450 family 2 subfamily E1: 102427162.
  Chloral hydrate => Trichloroacetate. Chloral hydrate + NAD+ <=> Trichloroacetate + NADH + H+ (R07104, EC 1.2.1.5). Catalysed by aldehyde dehydrogenase (NAD(P)+): ALDH3B1 (102425193), 102440748, 102435374.
  Chloral hydrate => Trichloroethanol. Chloral hydrate + NADH + H+ <=> Trichloroethanol + NAD+ + H2O (R07105, EC 1.1.1.1). Catalysed by S-(hydroxymethyl)glutathione dehydrogenase / alcohol dehydrogenase: 102430550; alcohol dehydrogenase 1/7: 102439638, 102429328, 102434954, ADH7 (102428732); alcohol dehydrogenase 6: 102429627; alcohol dehydrogenase 4: 102430244, 102429939.
  Trichloroethanol <=> Trichloroethanol glucuronide. Trichloroethanol + UDP-glucuronate <=> Trichloroethanol glucuronide + UDP (R07106, EC 2.4.1.17). Catalysed by glucuronosyltransferase: 102440644, 102423273, 102440960, 102441782, 102442620, 111828057, 102440452, 102441268, 102441787, 102442302, 111823445.
  Trichloroethanol => Trichloroacetate. Trichloroethanol + 2 NADPH + 2 Oxygen + 2 H+ <=> Trichloroacetate + 2 NADP+ + 3 H2O (R07107, EC 1.14.14.-). Catalysed by cytochrome P450 family 2 subfamily E1: 102427162.
  Trichloroethene => S-(1,2-Dichlorovinyl)glutathione. Trichloroethene + Glutathione <=> S-(1,2-Dichlorovinyl)glutathione + Hydrochloric acid (R07100, EC 2.5.1.18). Catalysed by glutathione S-transferase: MGST2, 102430427, 102431070, 102432189, 102432511, 102432817, 102431879, 102424733, 102441519, 106695855, MGST1, 102430748, 102438019, GSTO1, MGST3, GSTM3, 102430222; prostaglandin-H2 D-isomerase / glutathione transferase: HPGDS; glutathione S-transferase kappa 1: GSTK1; glutathione S-transferase P: GSTP1.
  1,2-Dibromoethane => 2-Bromoacetaldehyde. 1,2-Dibromoethane + NADPH + Oxygen + H+ <=> 2-Bromoacetaldehyde + NADP+ + H2O + Hydrobromic acid (R07112, EC 1.14.14.-). Catalysed by cytochrome P450 family 2 subfamily E1: 102427162.
  2-Bromoacetaldehyde => S-(Formylmethyl)glutathione. 2-Bromoacetaldehyde + Glutathione <=> S-(Formylmethyl)glutathione + Hydrobromic acid (R07116, EC 2.5.1.18). Catalysed by glutathione S-transferase: MGST2, 102430427, 102431070, 102432189, 102432511, 102432817, 102431879, 102424733, 102441519, 106695855, MGST1, 102430748, 102438019, GSTO1, MGST3, GSTM3, 102430222; prostaglandin-H2 D-isomerase / glutathione transferase: HPGDS; glutathione S-transferase kappa 1: GSTK1; glutathione S-transferase P: GSTP1.
  1,2-Dibromoethane => Glutathione episulfonium ion. 1,2-Dibromoethane + Glutathione + H+ <=> Glutathione episulfonium ion + 2 Hydrobromic acid (R07113, EC 2.5.1.18). Catalysed by glutathione S-transferase: MGST2, 102430427, 102431070, 102432189, 102432511, 102432817, 102431879, 102424733, 102441519, 106695855, MGST1, 102430748, 102438019, GSTO1, MGST3, GSTM3, 102430222; prostaglandin-H2 D-isomerase / glutathione transferase: HPGDS; glutathione S-transferase kappa 1: GSTK1; glutathione S-transferase P: GSTP1.
  Aflatoxin B1 => Aflatoxin M1. Aflatoxin B1 + Oxygen + NADPH + H+ <=> Aflatoxin M1 + H2O + NADP+ (R09405, EC 1.14.14.1). Catalysed by cytochrome P450 family 1 subfamily A2: 102437484.
  Aflatoxin B1 => Aflatoxin B1-endo-8,9-epoxide. Aflatoxin B1 + Oxygen + NADPH + H+ <=> Aflatoxin B1-endo-8,9-epoxide + H2O + NADP+ (R09407, EC 1.14.14.1). Catalysed by cytochrome P450 family 1 subfamily A2: 102437484.
  Aflatoxin B1 => Aflatoxin B1-exo-8,9-epoxide. Aflatoxin B1 + Oxygen + NADPH + H+ <=> Aflatoxin B1-exo-8,9-epoxide + H2O + NADP+ (R09408, EC 1.14.14.1). Catalysed by cytochrome P450 family 1 subfamily A2: 102437484.
  Aflatoxin B1-exo-8,9-epoxide => Aflatoxin B1exo-8,9-epoxide-GSH. Aflatoxin B1-exo-8,9-epoxide + Glutathione <=> Aflatoxin B1exo-8,9-epoxide-GSH (R09409, EC 2.5.1.18). Catalysed by glutathione S-transferase: MGST2, 102430427, 102431070, 102432189, 102432511, 102432817, 102431879, 102424733, 102441519, 106695855, MGST1, 102430748, 102438019, GSTO1, MGST3, GSTM3, 102430222; prostaglandin-H2 D-isomerase / glutathione transferase: HPGDS; glutathione S-transferase kappa 1: GSTK1; glutathione S-transferase P: GSTP1.
  Aflatoxin B1 dialdehyde <=> 1,2,3,4-Tetrahydro-alpha,7-dihydroxy-beta-(hydroxymethyl)-9-methoxy-3,4-dioxocyclopenta[c][1]benzopyran-6-propanal (R09412). Catalysed by aflatoxin B1 aldehyde reductase: AKR7A2 (102426097).
  1,2,3,4-Tetrahydro-alpha,7-dihydroxy-beta-(hydroxymethyl)-9-methoxy-3,4-dioxocyclopenta[c][1]benzopyran-6-propanal <=> 6-[2,3-Dihydroxy-1-(hydroxymethyl)propyl]-1,2-dihydro-7-hydroxy-9-methoxy-cyclopenta[c][1]benzopyran-3,4-dione (R09414). Catalysed by aflatoxin B1 aldehyde reductase: AKR7A2.
  Aflatoxin B1 dialdehyde <=> alpha-(1,2-Dihydroxyethyl)-1,2,3,4-tetrahydro-7-hydroxy-9-methoxy-3,4-dioxocyclopenta[c][1]benzopyran-6-acetaldehyde (R09413). Catalysed by aflatoxin B1 aldehyde reductase: AKR7A2.
  alpha-(1,2-Dihydroxyethyl)-1,2,3,4-tetrahydro-7-hydroxy-9-methoxy-3,4-dioxocyclopenta[c][1]benzopyran-6-acetaldehyde <=> 6-[2,3-Dihydroxy-1-(hydroxymethyl)propyl]-1,2-dihydro-7-hydroxy-9-methoxy-cyclopenta[c][1]benzopyran-3,4-dione (R09415). Catalysed by aflatoxin B1 aldehyde reductase: AKR7A2.
  7,12-Dimethylbenz[a]anthracene => 1a,11b-Dihydro-4,9-dimethylbenz[a]anthra[3,4-b]oxirene. 7,12-Dimethylbenz[a]anthracene + Oxygen + NADPH + H+ <=> 1a,11b-Dihydro-4,9-dimethylbenz[a]anthra[3,4-b]oxirene + H2O + NADP+ (R09416, EC 1.14.14.1). Catalysed by cytochrome P450 family 1 subfamily B1: 102417339.
  trans-3,4-Dihydro-3,4-dihydroxy-7,12-dimethylbenz[a]anthracene => (1aalpha,2beta,3alpha,11calpha)-1a,2,3,11c-Tetrahydro-6,11-dimethylbenzo[6,7]phenanthro[3,4-b]oxirene-2,3-diol. trans-3,4-Dihydro-3,4-dihydroxy-7,12-dimethylbenz[a]anthracene + Oxygen + NADPH + H+ <=> (1aalpha,2beta,3alpha,11calpha)-1a,2,3,11c-Tetrahydro-6,11-dimethylbenzo[6,7]phenanthro[3,4-b]oxirene-2,3-diol + H2O + NADP+ (R09418, EC 1.14.14.1). Catalysed by cytochrome P450 family 1 subfamily A1: 102437172; cytochrome P450 family 1 subfamily B1: 102417339.
  4-(N-Nitrosomethylamino)-1-(3-pyridyl)-1-butanone => 4-(Methylnitrosamino)-1-(3-pyridyl)-1-butanol. 4-(N-Nitrosomethylamino)-1-(3-pyridyl)-1-butanone + NADPH + H+ <=> 4-(Methylnitrosamino)-1-(3-pyridyl)-1-butanol + NADP+ (R09420, EC 1.1.1.146, 1.1.1.184). Catalysed by carbonyl reductase 1: 102425094, 102425398, 111822969; carbonyl reductase 3: 102424776; corticosteroid 11-beta-dehydrogenase isozyme 1: HSD11B1 (102439972), HSD11B1L (102419340).
  Links 4-(Methylnitrosamino)-1-(3-pyridyl)-1-butanol and 4-(Methylnitrosamino)-1-(3-pyridyl)-1-butanol glucuronide. 4-(Methylnitrosamino)-1-(3-pyridyl)-1-butanol + UDP-glucuronate <=> 4-(Methylnitrosamino)-1-(3-pyridyl)-1-butanol glucuronide + UDP (R09426, EC 2.4.1.17). Catalysed by glucuronosyltransferase: 102440644, 102423273, 102440960, 102441782, 102442620, 111828057, 102440452, 102441268, 102441787, 102442302, 111823445.
  Links 4-(Methylnitrosamino)-1-(3-pyridyl)-1-butanol and NNAL-N-glucuronide. 4-(Methylnitrosamino)-1-(3-pyridyl)-1-butanol + UDP-glucuronate <=> NNAL-N-glucuronide + UDP (R09427, EC 2.4.1.17). Catalysed by glucuronosyltransferase: 102440644, 102423273, 102440960, 102441782, 102442620, 111828057, 102440452, 102441268, 102441787, 102442302, 111823445.
  4-(N-Nitrosomethylamino)-1-(3-pyridyl)-1-butanone => 4-[(Hydroxymethyl)nitrosoamino]-1-(3-pyridinyl)-1-butanone. 4-(N-Nitrosomethylamino)-1-(3-pyridyl)-1-butanone + Oxygen + NADPH + H+ <=> 4-[(Hydroxymethyl)nitrosoamino]-1-(3-pyridinyl)-1-butanone + H2O + NADP+ (R09421, EC 1.14.14.-). Catalysed by cytochrome P450 family 2 subfamily E1: 102427162.
  4-(N-Nitrosomethylamino)-1-(3-pyridyl)-1-butanone => 4-Hydroxy-4-(methylnitrosoamino)-1-(3-pyridinyl)-1-butanone. 4-(N-Nitrosomethylamino)-1-(3-pyridyl)-1-butanone + Oxygen + NADPH + H+ <=> 4-Hydroxy-4-(methylnitrosoamino)-1-(3-pyridinyl)-1-butanone + H2O + NADP+ (R09423, EC 1.14.14.1). Catalysed by cytochrome P450 family 1 subfamily A1: 102437172.
  7-Hydroxymethyl-12-methylbenz[a]anthracene => 7-Hydroxymethyl-12-methylbenz[a]anthracene sulfate. 7-Hydroxymethyl-12-methylbenz[a]anthracene + 3'-Phosphoadenylyl sulfate <=> 7-Hydroxymethyl-12-methylbenz[a]anthracene sulfate + Adenosine 3',5'-bisphosphate (R09444, EC 2.8.2.14). Catalysed by bile-salt sulfotransferase: 102431147, 102437703, 102421645.
  7,12-Dimethylbenz[a]anthracene => 7,12-Dimethylbenz[a]anthracene 5,6-oxide. 7,12-Dimethylbenz[a]anthracene + Oxygen + NADPH + H+ <=> 7,12-Dimethylbenz[a]anthracene 5,6-oxide + H2O + NADP+ (R09442, EC 1.14.14.1). Catalysed by cytochrome P450 family 1 subfamily A1: 102437172; cytochrome P450 family 1 subfamily B1: 102417339.

[Compounds on the reference map, across all species]
Nicotine; Naphthalene; 1,4-Naphthoquinone; Naphthalene-1,2-diol; 1,2-Dihydronaphthalene-1,2-diol; Chloroacetic acid; Trichloroethene; Aflatoxin B1; Chloral hydrate; Trichloroethanol; Benzo[a]pyrene; Bromobenzene; 1,2-Dibromoethane; TCE epoxide; Dichloroacetate; Trichloroacetate; Aflatoxin B1exo-8,9-epoxide-GSH; 2-Naphthol; 1-Naphthol; 1,1-Dichloroethylene; 1-Nitronaphthalene; 4-Bromophenol; 9-Hydroxybenzo[a]pyrene; 1,2-Naphthoquinone; 1,2-Dihydroxy-3,4-epoxy-1,2,3,4-tetrahydronaphthalene; 1,4-Dihydroxynaphthalene; (1R,2S)-Naphthalene 1,2-oxide; (1S,2R)-Naphthalene 1,2-oxide; 1-Nitrosonaphthalene; N-Hydroxy-1-aminonaphthalene; 1-Naphthylamine; (1R)-Hydroxy-(2R)-glutathionyl-1,2-dihydronaphthalene; (1S)-Hydroxy-(2S)-glutathionyl-1,2-dihydronaphthalene; (1R)-Glutathionyl-(2R)-hydroxy-1,2-dihydronaphthalene; (1R)-Hydroxy-(2R)-N-acetyl-L-cysteinyl-1,2-dihydronaphthalene; (1R)-N-Acetyl-L-cysteinyl-(2R)-hydroxy-1,2-dihydronaphthalene; (1S)-Hydroxy-(2S)-N-acetyl-L-cysteinyl-1,2-dihydronaphthalene; (1R,2R)-3-[(1,2-Dihydro-2-hydroxy-1-naphthalenyl)thio]-2-oxopropanoic acid; 1-Nitronaphthalene-5,6-oxide; 1-Nitro-5,6-dihydroxy-dihydronaphthalene; 1-Nitronaphthalene-7,8-oxide; 1-Nitro-7-hydroxy-8-glutathionyl-7,8-dihydronaphthalene; 1-Nitro-7-glutathionyl-8-hydroxy-7,8-dihydronaphthalene; 1-Nitro-5-hydroxy-6-glutathionyl-5,6-dihydronaphthalene; 1-Nitro-5-glutathionyl-6-hydroxy-5,6-dihydronaphthalene; Bromobenzene-3,4-oxide; Bromobenzene-2,3-oxide; 2-Bromophenol; Bromobenzene-2,3-dihydrodiol; 4-Bromocatechol; Bromobenzene-3,4-dihydrodiol; 4-Bromophenol-2,3-epoxide; 4-Bromo-3,5-cyclohexadiene-1,2-dione; 3,4-Dihydro-3-hydroxy-4-S-glutathionyl bromobenzene; 2,3-Dihydro-2-S-glutathionyl-3-hydroxy bromobenzene; Benzo[a]pyrene-9,10-oxide; Benzo[a]pyrene-7,8-oxide; Benzo[a]pyrene-4,5-oxide; Benzo[a]pyrene-7,8-dihydrodiol; Benzo[a]pyrene-7,8-dihydrodiol-9,10-oxide; 9-Hydroxybenzo[a]pyrene-4,5-oxide; 4,5-Dihydro-4-hydroxy-5-S-glutathionyl-benzo[a]pyrene; 7,8-Dihydro-7-hydroxy-8-S-glutathionyl-benzo[a]pyrene; 1,1-Dichloroethylene epoxide; 2,2-Dichloroacetaldehyde; Chloroacetyl chloride; 2,2-Dichloro-1,1-ethanediol; S-(2,2-Dichloro-1-hydroxy)ethyl glutathione; 2-S-Glutathionyl acetate; 2-(S-Glutathionyl)acetyl glutathione; S-(2-Chloroacetyl)glutathione; 2-(S-Glutathionyl)acetyl chloride; Chloral; Dichloroacetyl chloride; S-(1,2-Dichlorovinyl)glutathione; Trichloroethanol glucuronide; 2-Bromoacetaldehyde; S-(Formylmethyl)glutathione; Thiodiacetic acid; Thiodiacetic acid sulfoxide; Glutathione episulfonium ion; S-(2-Hydroxyethyl)glutathione; S-(2-Hydroxyethyl)-N-acetyl-L-cysteine; S-[2-(N7-Guanyl)ethyl]-N-acetyl-L-cysteine; 4-(N-Nitrosomethylamino)-1-(3-pyridyl)-1-butanone; Aflatoxin M1; 7,12-Dimethylbenz[a]anthracene; 1a,11b-Dihydro-4,9-dimethylbenz[a]anthra[3,4-b]oxirene; trans-3,4-Dihydro-3,4-dihydroxy-7,12-dimethylbenz[a]anthracene; (1aalpha,2beta,3alpha,11calpha)-1a,2,3,11c-Tetrahydro-6,11-dimethylbenzo[6,7]phenanthro[3,4-b]oxirene-2,3-diol; 7-Hydroxymethyl-12-methylbenz[a]anthracene; 7-Hydroxymethyl-12-methylbenz[a]anthracene sulfate; 4-[(Hydroxymethyl)nitrosoamino]-1-(3-pyridinyl)-1-butanone; 4-(Nitrosoamino)-1-(3-pyridinyl)-1-butanone; 4-Hydroxy-1-(3-pyridinyl)-1-butanone; 4-Hydroxy-4-(methylnitrosoamino)-1-(3-pyridinyl)-1-butanone; 4-Oxo-1-(3-pyridyl)-1-butanone; N-Nitrosomethanamine; 3-Succinoylpyridine; 4-(Methylnitrosamino)-1-(3-pyridyl)-1-butanol; 1-(Methylnitrosoamino)-4-(3-pyridinyl)-1,4-butanediol; 5-(3-Pyridyl)-2-hydroxytetrahydrofuran; gamma-Hydroxy-3-pyridinebutanoate; alpha-[3-[(Hydroxymethyl)nitrosoamino]propyl]-3-pyridinemethanol; alpha-[3-(Nitrosoamino)propyl]-3-pyridinemethanol; 1-(3-Pyridinyl)-1,4-butanediol; Aflatoxin Q1; Aflatoxin B1-exo-8,9-epoxide; Aflatoxin B1 diol; Aflatoxin B1 dialdehyde; 6-[2,3-Dihydroxy-1-(hydroxymethyl)propyl]-1,2-dihydro-7-hydroxy-9-methoxy-cyclopenta[c][1]benzopyran-3,4-dione; 1,2,3,4-Tetrahydro-alpha,7-dihydroxy-beta-(hydroxymethyl)-9-methoxy-3,4-dioxocyclopenta[c][1]benzopyran-6-propanal; alpha-(1,2-Dihydroxyethyl)-1,2,3,4-tetrahydro-7-hydroxy-9-methoxy-3,4-dioxocyclopenta[c][1]benzopyran-6-acetaldehyde; Aflatoxin-M1-8,9-epoxide; Aflatoxin B1-endo-8,9-epoxide; 4-(Methylnitrosamino)-1-(1-oxido-3-pyridinyl)-1-butanone; 4-(Methylnitrosamino)-1-(3-pyridyl-N-oxide)-1-butanol; 7,12-Dimethylbenz[a]anthracene 5,6-oxide; 4-(Methylnitrosamino)-1-(3-pyridyl)-1-butanol glucuronide; NNAL-N-glucuronide; trans-5,6-Dihydro-5,6-dihydroxy-7,12-dimethylbenz[a]anthracene

This pathway is Metabolism of xenobiotics by cytochrome P450 - Myotis lucifugus (little brown bat).
KEGG pathway mlf00980
Class: Metabolism > Xenobiotics biodegradation and metabolism
